iNP636 (nhungpham1707/Cutaneo_GEM): Reactions with no subsystem (part 1 of 4)
Organism: Cutaneotrichosporon curvatum
812 reactions and 434 genes.

reaction | equation | compartment | EC | gene rule | PMID
(R,R)-butanediol dehydrogenase | (R,R)-2,3-butanediol + NAD ⇌ (R)-acetoin + NADH + H+ | [cytoplasm] | - | g6921.t1 or g5310.t1 or g1143.t1 or g5513.t1 or g4873.t1 or g7069.t1 or g7384.t1 or g6921.t1 or g6921.t1 | -
2-dehydropantoate 2-reductase | 2-dehydropantoate + NADPH + H+ → (R)-pantoate + NADP(+) | [mitochondrion] | - | g613.t1 | -
aldehyde dehydrogenase (acetylaldehyde, NADP) | acetaldehyde + NADP(+) + H2O → acetate + NADPH + H+ | [mitochondrion] | - | g5618.t1 or g5455.t1 | -
acetyl-CoA synthetase | acetate + ATP + CoA → acetyl-CoA + AMP + pyrophosphate | [mitochondrion] | - | g1308.t1 | -
2-isopropylmalate synthase | 3-methyl-2-oxobutanoate + acetyl-CoA + H2O → 2-isopropylmalate + CoA + H+ | [mitochondrion] | - | g1328.t1 | -
acetyl-CoA C-acetyltransferase | 2 acetyl-CoA → acetoacetyl-CoA + CoA | [mitochondrion] | - | g1614.t1 | -
hydroxymethylglutaryl CoA synthase | 3-hydroxy-3-methylglutaryl-CoA + CoA + H+ ⇌ acetoacetyl-CoA + acetyl-CoA + H2O | [mitochondrion] | - | g4006.t1 | -
acetyl-Coa carboxylase | acetyl-CoA + ATP + bicarbonate ⇌ ADP + malonyl-CoA + phosphate + H+ | [mitochondrion] | - | g570.t1 | -
carnitine O-aceyltransferase | (R)-carnitine + acetyl-CoA ⇌ CoA + O-acetylcarnitine | [mitochondrion] | - | g5379.t1 | -
homocitrate synthase | 2-oxoglutarate + acetyl-CoA + H2O → CoA + homocitrate(3-) + H+ | [mitochondrion] | - | - | -
2-methylcitrate dehydratase | homocitrate(3-) ⇌ but-1-ene-1,2,4-tricarboxylic acid + H2O | [mitochondrion] | - | g6836.t1 | -
homoacontinate hydratase | but-1-ene-1,2,4-tricarboxylic acid + H2O ⇌ homoisocitrate(3-) | [mitochondrion] | - | g6836.t1 | -
homoisocitrate dehydrogenase | homoisocitrate(3-) + NAD ⇌ 2-oxaloglutaric acid + NADH + H+ | [mitochondrion] | - | g5721.t1 | -
non-enzymatic reaction | 2-oxaloglutaric acid + H+ ⇌ 2-oxoadipic acid + CO2 | [mitochondrion] | - | - | -
N-acteylglutamate synthase | acetyl-CoA + L-glutamate → CoA + N-acetyl-L-glutamate(2-) + H+ | [mitochondrion] | - | g4111.t2 or g2253.t1 | -
acetylglutamate kinase | ATP + N-acetyl-L-glutamate(2-) → ADP + N-acetyl-L-gamma-glutamyl phosphate | [mitochondrion] | - | g2574.t1 | -
N-acetyl-g-glutamyl-phosphate reductase | N-acetyl-L-gamma-glutamyl phosphate + NADPH + H+ → 2-acetamido-5-oxopentanoate + NADP(+) + phosphate | [mitochondrion] | - | g2574.t1 | -
acteylornithine transaminase | 2-acetamido-5-oxopentanoate + L-glutamate → 2-oxoglutarate + N(2)-acetyl-L-ornithine | [mitochondrion] | - | g763.t1 | -
ornithine transacetylase | L-glutamate + N(2)-acetyl-L-ornithine → N-acetyl-L-glutamate(2-) + ornithine | [mitochondrion] | - | g2253.t1 | -
aspartate transaminase | 2-oxoglutarate + L-aspartate ⇌ L-glutamate + oxaloacetate(2-) | [mitochondrion] | - | g6014.t1 | -
glutamyl-tRNA synthetase | ATP + L-glutamate + tRNA(Glu), mitchondrial → AMP + pyrophosphate + Glu-tRNA(Glu) | [mitochondrion] | - | g346.t1 | -
isoleucine transaminase | 2-oxoglutarate + L-isoleucine ⇌ (S)-3-methyl-2-oxopentanoate + L-glutamate | [mitochondrion] | - | g6364.t1 | -
L-alanine transaminase | 2-oxoglutarate + L-alanine ⇌ L-glutamate + pyruvate | [mitochondrion] | - | g3540.t1 | -
leucine transaminase | 2-oxoglutarate + L-leucine ⇌ 4-methyl-2-oxopentanoate + L-glutamate | [mitochondrion] | - | g6364.t1 | -
tyrosine transaminase | 3-(4-hydroxyphenyl)pyruvate + L-glutamate → 2-oxoglutarate + L-tyrosine | [mitochondrion] | - | g6014.t1 | -
L-erythro-4-hydroxyglutamate:2-oxoglutarate aminotransferase | 2-oxoglutarate + erythro-4-hydroxy-L-glutamic acid → 4-hydroxy-2-oxoglutarate(2-) + L-glutamate | [mitochondrion] | - | g6014.t1 | -
valine transaminase, mitochondiral | 2-oxoglutarate + L-valine ⇌ 3-methyl-2-oxobutanoate + L-glutamate | [mitochondrion] | - | g6364.t1 | -
oxoglutarate dehydrogenase (lipoamide) | 2-oxoglutarate + lipoamide + H+ ⇌ CO2 + S(8)-succinyldihydrolipoamide | [mitochondrion] | - | g3291.t1 and g1182.t1 and g3329.t1 | -
tyrosyl-tRNA synthetase | ATP + L-tyrosine + tRNA(Tyr), mitchondrial → AMP + pyrophosphate + Tyr-tRNA(Tyr) | [mitochondrion] | - | g5065.t1 | -
2-aceto-2-hydroxybutanoate synthase | 2-oxobutanoate + pyruvate + H+ → (S)-2-acetyl-2-hydroxybutanoate + CO2 | [mitochondrion] | - | g4666.t1 and (g3252.t1 or g175.t1) | -
ketol-acid reductoisomerase (2-aceto-2-hydroxybutanoate) | (S)-2-acetyl-2-hydroxybutanoate + NADPH + H+ → (2R,3R)-2,3-dihydroxy-3-methylpentanoate + NADP(+) | [mitochondrion] | - | g613.t1 | -
dihydroxy-acid dehydratase (2,3-dihydroxy-3-methylpentanoate) | (2R,3R)-2,3-dihydroxy-3-methylpentanoate → (S)-3-methyl-2-oxopentanoate + H2O | [mitochondrion] | - | g4959.t1 | -
aldehyde dehydrogenase (indole-3-acetaldehyde, NADP) | indol-3-ylacetaldehyde + NADP(+) + H2O → indole-3-acetate + NADPH + H+ | [mitochondrion] | - | g5618.t1 or g5455.t1 | -
D1-pyrroline-5-carboxylate dehydrogenase | L-glutamic 5-semialdehyde + NADP(+) + H2O → L-glutamate + NADPH + 2 H+ | [mitochondrion] | - | g6493.t1 | -
L-hydroxyproline dehydrogenase (NADP) | NADP(+) + trans-4-hydroxy-L-proline → 1-pyrroline-3-hydroxy-5-carboxylic acid + NADPH + 2 H+ | [mitochondrion] | - | g6493.t1 | -
L-1-pyrroline-3-hydroxy-5-carboxylate dehydrogenase | 1-pyrroline-3-hydroxy-5-carboxylic acid + NAD + 2 H2O → erythro-4-hydroxy-L-glutamic acid + NADH + H+ | [mitochondrion] | - | g6493.t1 | -
L-4-hydroxyglutamate semialdehyde dehydrogenase | L-4-hydroxyglutamic semialdehyde + NAD + H2O ⇌ erythro-4-hydroxy-L-glutamic acid + NADH + 2 H+ | [mitochondrion] | - | g6493.t1 | -
L-1-pyrroline-3-hydroxy-5-carboxylate spontaneous conversion to L-4-hydroxyglutamate semialdehyde | 1-pyrroline-3-hydroxy-5-carboxylic acid + H+ + H2O ⇌ L-4-hydroxyglutamic semialdehyde | [mitochondrion] | - | - | -
malic enzyme (NADP) | (S)-malate + NADP(+) → CO2 + NADPH + pyruvate | [mitochondrion] | - | g1447.t1 | -
acetolactate synthase | 2 pyruvate + H+ → 2-acetyllactic acid + CO2 | [mitochondrion] | - | g4666.t1 and (g3252.t1 or g175.t1) | -
acetohydroxy acid isomeroreductase | 2-acetyllactic acid + NADPH + H+ → (R)-2,3-dihydroxy-3-methylbutanoate + NADP(+) | [mitochondrion] | - | g613.t1 | -
dihydroxy-acid dehydratase (2,3-dihydroxy-3-methylbutanoate) | (R)-2,3-dihydroxy-3-methylbutanoate → 3-methyl-2-oxobutanoate + H2O | [mitochondrion] | - | g4959.t1 | -
methylenetetrahydrofolate dehydrogenase (NADP) | 5,10-methylenetetrahydrofolate(2-) + NADP(+) ⇌ 5,10-methenyl-THF + NADPH + H+ | [mitochondrion] | - | g4612.t1 or g3353.t1 | -
methenyltetrahydrifikate cyclohydrolase | 5,10-methenyl-THF + H2O ⇌ 10-formyl-THF + H+ | [mitochondrion] | - | g4612.t1 or g3353.t1 | -
tetrahydrofolate aminomethyltransferase | 5,10-methenyl-THF + H2O → 5-formyltetrahydrofolic acid + H+ | [mitochondrion] | - | g160.t1 and g7568.t1 and g5704.t1 and g4592.t1 and g5885.t1 | -
5-formethyltetrahydrofolate cyclo-ligase | 5-formyltetrahydrofolic acid + ATP → 5,10-methenyl-THF + ADP + phosphate | [mitochondrion] | - | - | -
NADP phosphatase | NADP(+) + H2O → NAD + phosphate | [mitochondrion] | - | - | -
pyruvate dehydrogenase | CoA + NAD + pyruvate → acetyl-CoA + CO2 + NADH | [mitochondrion] | - | g7568.t1 and g4592.t1 and g1182.t1 and g6356.t1 and g4929.t1 | -
serine-pyruvate transaminase | L-serine + pyruvate ⇌ L-alanine + hydroxypyruvate | [mitochondrion] | - | g3058.t1 | -
2-methylcitrate synthase | oxaloacetate(2-) + propionyl-CoA + H2O → 2-methylcitrate(3-) + CoA + H+ | [mitochondrion] | - | g846.t1 or g846.t1 | -
aconitase | 2-methylcitrate(3-) ⇌ (2S,3R)-3-hydroxybutane-1,2,3-tricarboxylic acid | [mitochondrion] | - | g2971.t1 | -
methylisocitrate lyase | (2S,3R)-3-hydroxybutane-1,2,3-tricarboxylic acid → pyruvate + succinate | [mitochondrion] | - | g4683.t1 | -
succinate dehydrogenase (ubiquinone-6) | succinate + ubiquinone-6 → fumarate + ubiquinol-6 | [mitochondrion] | - | g3369.t1 and g1198.t1 and g3018.t1 and g1198.t1 | -
2-deoxy-D-arabino-heptulosonate 7-phosphate synthetase | D-erythrose 4-phosphate(2-) + phosphoenolpyruvate + H2O → 7-phospho-2-dehydro-3-deoxy-D-arabino-heptonic acid + phosphate | [mitochondrion] | - | g7211.t1 | -
2-hydroxybutyrate:NAD+ oxidoreductase | 2-hydroxybutyric acid + NAD ⇌ 2-oxobutanoate + NADH + H+ | [cytoplasm] | - | - | -
O-succinylhomoserine lyase (elimination) | O-succinyl-L-homoserine + H2O ⇌ 2-oxobutanoate + ammonium + succinate + H+ | [cytoplasm] | - | g5082.t1 | -
2-oxo-4-methyl-3-carboxypentanoate decarboxylation | (2S)-2-isopropyl-3-oxosuccinate(2-) + H+ → 4-methyl-2-oxopentanoate + CO2 | [mitochondrion] | - | g6364.t1 | -
3',5'-cyclic-nucleotide phosphodiesterase | 3',5'-cyclic AMP + H2O → AMP + H+ | [cytoplasm] | - | g2672.t1 or g2672.t1 | -
3',5'-cyclic-nucleotide phosphodiesterase | 3',5'-cyclic dAMP + H2O → dAMP + H+ | [cytoplasm] | - | g2672.t1 | -
5'-nucleotidase (dAMP) | dAMP + H2O → 2'-deoxyadenosine + phosphate | [cytoplasm] | - | - | -
purine-nucleoside phosphorylase (deoxyadenosine) | 2'-deoxyadenosine + phosphate ⇌ 2-deoxy-D-ribofuranose 1-phosphate + adenine | [cytoplasm] | - | g787.t1 | -
deoxyuridine phosphorylase | 2'-deoxyuridine + phosphate ⇌ 2-deoxy-D-ribofuranose 1-phosphate + uracil | [cytoplasm] | - | g787.t1 | -
purine-nucleoside phosphorylase (deoxyguanosine) | 2'-deoxyguanosine + phosphate ⇌ 2-deoxy-D-ribofuranose 1-phosphate + guanine | [cytoplasm] | - | g787.t1 | -
purine-nucleoside phosphorylase (deoxyinosine) | 2'-deoxyinosine + phosphate ⇌ 2-deoxy-D-ribofuranose 1-phosphate + hypoxanthine | [cytoplasm] | - | g787.t1 | -
thymidine phosphorylase | phosphate + thymidine ⇌ 2-deoxy-D-ribofuranose 1-phosphate + thymine | [cytoplasm] | - | g787.t1 | -
hypoxanthine phosphoribosyltransferase (Hypoxanthine) | PRPP + hypoxanthine ⇌ pyrophosphate + IMP | [cytoplasm] | - | g5566.t1 | -
adenylosuccinate synthase | GTP + IMP + L-aspartate → GDP + adenylo-succinate + phosphate + 2 H+ | [cytoplasm] | - | g273.t1 | -
adenylosuccinate lyase | adenylo-succinate ⇌ AMP + fumarate | [cytoplasm] | - | g7015.t1 | -
adenylosuccinate lyase | 5'-phosphoribosyl-4-(N-succinocarboxamide)-5-aminoimidazole ⇌ AICAR + fumarate | [cytoplasm] | - | g7015.t1 | -
phosphoribosylaminoimidazolecarboxamide formyltransferase | 10-formyl-THF + AICAR ⇌ THF + phosphoribosyl-formamido-carboxamide | [cytoplasm] | - | g7656.t1 | -
formate-tetrahydrofolate ligase | THF + ATP + formate → 10-formyl-THF + ADP + phosphate | [cytoplasm] | - | g4612.t1 or g3353.t1 | -
methenyltetrahydrofolate cyclohydrolase | 5,10-methenyl-THF + H2O ⇌ 10-formyl-THF + H+ | [cytoplasm] | - | g4612.t1 or g3353.t1 | -
glycine hydroxymethyltransferase | THF + L-serine ⇌ 5,10-methylenetetrahydrofolate(2-) + L-glycine + H2O | [cytoplasm] | - | g3289.t1 | -
5,10-methylenetetrahydrofolatereductase (NADPH) | 5,10-methylenetetrahydrofolate(2-) + NADPH + 2 H+ → 5-methyltetrahydrofolate(2-) + NADP(+) | [cytoplasm] | - | g3145.t1 | -
methionine synthase | 5-methyltetrahydrofolate(2-) + L-homocysteine → THF + L-methionine + H+ | [cytoplasm] | - | g1092.t1 | -
5,6,7,8-tetrahydrofolate:NAD+ oxidoreductase | THF + 2 NAD ⇌ 2 NADH + folic acid + 2 H+ | [cytoplasm] | - | g1579.t1 | -
dihydrofolate:NADP+ oxidoreductase | dihydrofolic acid + NADP(+) ⇌ NADPH + folic acid + H+ | [cytoplasm] | - | g1579.t1 | -
methionine adenosyltransferase | ATP + L-methionine + H2O → pyrophosphate + phosphate + S-adenosyl-L-methionine | [cytoplasm] | - | g1872.t1 | -
adenosylmethionine decarboxylase | S-adenosyl-L-methionine + H+ → CO2 + S-adenosylmethioninamine | [cytoplasm] | - | g864.t1 | -
adenosylmethionine-8-amino-7-oxononanoate transaminase | 8-amino-7-oxononanoate + S-adenosyl-L-methionine ⇌ 7,8-diaminononanoate + S-adenosyl-4-methylthio-2-oxobutanoate | [cytoplasm] | - | g7592.t1 or g5035.t1 | -
cholestenol delta-isomerase, lumped reaction | oxygen + S-adenosyl-L-methionine + zymosterol → ergosta-5,7,22,24(28)-tetraen-3beta-ol + S-adenosyl-L-homocysteine + H+ + 2 H2O | [cytoplasm] | - | - | -
adenosylhomocysteinase | S-adenosyl-L-homocysteine + H2O → adenosine + L-homocysteine | [cytoplasm] | - | g6808.t1 | -
adenosine hydrolase | adenosine + H2O → adenine + D-ribose | [cytoplasm] | - | g322.t1 | -
adenine phosphoribosyltransferase | PRPP + adenine ⇌ AMP + pyrophosphate | [cytoplasm] | - | g4315.t1 | -
purine-nucleoside phosphorylase (adenosine) | adenosine + phosphate ⇌ adenine + alpha-D-ribose 1-phosphate | [cytoplasm] | - | g787.t1 | -
purine-nucleoside phosphorylase | N-ribosylnicotinamide + phosphate ⇌ alpha-D-ribose 1-phosphate + nicotinamide + H+ | [cytoplasm] | - | g322.t1 and g787.t1 and g787.t1 | -
nicotinamidase | nicotinamide + H2O ⇌ ammonium + nicotinate | [cytoplasm] | - | g1290.t1 | -
NAPRtase | PRPP + nicotinate + H+ → pyrophosphate + nicotinic acid D-ribonucleotide | [cytoplasm] | - | g7530.t1 | -
nicotinate-nucleotide adenylyltransferase | ATP + nicotinic acid D-ribonucleotide + H+ → deamido-NAD(+) + pyrophosphate | [cytoplasm] | - | g2533.t1 | -
NAD synthase (nh3) | ammonium + ATP + deamido-NAD(+) → AMP + pyrophosphate + NAD + H+ | [cytoplasm] | - | g1707.t1 | -
nicotinamide N-methyltransferase | nicotinamide + S-adenosyl-L-methionine → 1-methylnicotinamide + S-adenosyl-L-homocysteine | [cytoplasm] | - | g3568.t1 | -
purine-nucleoside phosphorylase (Guanosine) | guanosine + phosphate ⇌ alpha-D-ribose 1-phosphate + guanine | [cytoplasm] | - | g787.t1 | -
guanine deaminase | guanine + H+ + H2O → 9H-xanthine + ammonium | [cytoplasm] | - | g342.t1 | -
purine-nucleoside phosphorylase (Xanthosine) | phosphate + xanthosine ⇌ 9H-xanthine + alpha-D-ribose 1-phosphate | [cytoplasm] | - | g787.t1 | -
xanthine phosphoribosyltransferase | PRPP + 9H-xanthine → xanthosine-5-phosphate + pyrophosphate | [cytoplasm] | - | g5566.t1 | -
5'-nucleotidase (XMP) | xanthosine-5-phosphate + H2O → phosphate + xanthosine | [cytoplasm] | - | - | -
GMP synthase | xanthosine-5-phosphate + ATP + L-glutamine + H2O → AMP + pyrophosphate + GMP + L-glutamate + 2 H+ | [cytoplasm] | - | g564.t1 | -
2-aminoadipate transaminase | 2-oxoadipic acid + L-glutamate ⇌ 2-oxoglutarate + L-2-aminoadipate(2-) | [cytoplasm] | - | - | -
L-aminoadipate-semialdehyde dehydrogenase (NADPH) | ATP + L-2-aminoadipate(2-) + NADPH + H+ → AMP + pyrophosphate + L-allysine + NADP(+) | [cytoplasm] | - | g7018.t1 and g2723.t1 | -
saccharopine dehydrogenase (NADP, L-glutamate forming) | L-allysine + L-glutamate + NADPH + H+ ⇌ L-saccharopine + NADP(+) + H2O | [cytoplasm] | - | g192.t1 | -
saccharopine dehydrogenase (NAD, L-lysine forming) | L-saccharopine + NAD + H2O ⇌ 2-oxoglutarate + L-lysine + NADH + H+ | [cytoplasm] | - | g6896.t1 | -
4-aminobutyrate transaminase | 2-oxoglutarate + gamma-aminobutyrate → L-glutamate + succinic semialdehyde | [cytoplasm] | - | g5035.t1 | -
2-keto-4-methylthiobutyrate transamination | 4-methylthio-2-oxobutanoate + L-glutamate → 2-oxoglutarate + L-methionine | [cytoplasm] | - | - | -
aspartate transaminase | 2-oxoglutarate + L-aspartate ⇌ L-glutamate + oxaloacetate(2-) | [cytoplasm] | - | g6014.t1 | -
gamma-glutamylcysteine synthetase | ATP + L-cysteine + L-glutamate → ADP + L-gamma-glutamyl-L-cysteine + phosphate + H+ | [cytoplasm] | - | g3697.t1 | -
glutathione synthetase | ATP + L-glycine + L-gamma-glutamyl-L-cysteine → ADP + glutathione + phosphate + H+ | [cytoplasm] | - | g913.t1 | -
formaldehyde dehydrogenase | formaldehyde + glutathione + NAD ⇌ NADH + S-formylglutathione + H+ | [cytoplasm] | - | g3968.t1 | -
S-formylglutathione hydralase | S-formylglutathione + H2O ⇌ formate + glutathione + H+ | [cytoplasm] | - | g622.t1 | -
formate dehydrogenase | formate + NAD → CO2 + NADH | [cytoplasm] | - | g4967.t1 or g3763.t1 or g4967.t1 or g639.t1 or g7605.t1 or g4967.t1 or g4967.t1 or g6725.t1 or g2539.t1 or g3763.t1 or g4967.t1 | -
glycinamide ribonucleotide transformylase | ATP + formate + 5-phospho-ribosyl-glycineamide → ADP + 5'-phosphoribosyl-N-formylglycineamide + phosphate | [cytoplasm] | - | g3236.t1 | -
5'-phosphoribosylformyl glycinamidine synthetase | ATP + L-glutamine + 5'-phosphoribosyl-N-formylglycineamide + H2O → 5'-phosphoribosyl-N-formylglycineamidine + ADP + L-glutamate + phosphate + H+ | [cytoplasm] | - | g2218.t1 | -
phopshoribosylaminoimidazole synthetase | 5'-phosphoribosyl-N-formylglycineamidine + ATP → 5'-phosphoribosyl-5-aminoimidazole + ADP + phosphate + 2 H+ | [cytoplasm] | - | g2887.t1 | -
4-amino-5-hydroxymethyl-2-methylpyrimidine synthetase | 5'-phosphoribosyl-5-aminoimidazole + 2 H+ → 4-amino-5-hydroxymethyl-2-methylpyrimidine + glycolaldehyde + phosphate | [cytoplasm] | - | - | -
hydroxymethylpyrimidine kinase (ATP) | 4-amino-5-hydroxymethyl-2-methylpyrimidine + ATP → 4-amino-2-methyl-5-phosphomethylpyrimidine + ADP + H+ | [cytoplasm] | - | g4625.t1 | -
phosphomethylpyrimidine kinase | 4-amino-2-methyl-5-phosphomethylpyrimidine + ATP → 4-amino-2-methyl-5-diphosphomethylpyrimidine + ADP | [cytoplasm] | - | g4625.t1 | -
thiamine-phosphate diphosphorylase | 4-amino-2-methyl-5-diphosphomethylpyrimidine + 4-methyl-5-(2-phosphonooxyethyl)thiazole + H+ → pyrophosphate + thiamine(1+) monophosphate | [cytoplasm] | - | g5715.t1 | -
thiamin phosphatase | thiamine(1+) monophosphate + H2O → phosphate + thiamine(1+) | [cytoplasm] | - | - | -
thiaminase | thiamine(1+) + H2O → 4-amino-5-hydroxymethyl-2-methylpyrimidine + 5-(2-hydroxyethyl)-4-methylthiazole + H+ | [cytoplasm] | - | - | -
hydroxyethylthiazole kinase | 5-(2-hydroxyethyl)-4-methylthiazole + ATP → 4-methyl-5-(2-phosphonooxyethyl)thiazole + ADP + H+ | [cytoplasm] | - | g5715.t1 | -
thiamine diphosphokinase | ATP + thiamine(1+) → AMP + thiamine(1+) diphosphate(1-) + H+ | [cytoplasm] | - | g6002.t1 | -
thiamine-diphosphate kinase | ATP + thiamine(1+) diphosphate(1-) → ADP + thiamine(1+) triphosphate | [cytoplasm] | - | g6002.t1 | -
thiamine-phosphate kinase | ATP + thiamine(1+) monophosphate ⇌ ADP + thiamine(1+) diphosphate(1-) | [cytoplasm] | - | - | -
phosphoribosylaminoimidazole-carboxylase | 5'-phosphoribosyl-5-aminoimidazole + CO2 ⇌ phosphoribosyl-carboxy-aminoimidazole + H+ | [cytoplasm] | - | g3236.t1 | -
phosphoribosyl amino imidazolesuccinocarbozamide synthetase | phosphoribosyl-carboxy-aminoimidazole + ATP + L-aspartate → 5'-phosphoribosyl-4-(N-succinocarboxamide)-5-aminoimidazole + ADP + phosphate + H+ | [cytoplasm] | - | g7520.t1 | -
glutamate 5-kinase | ATP + L-glutamate → ADP + L-gamma-glutamyl phosphate | [cytoplasm] | - | g3699.t1 | -
glutamate-5-semialdehyde dehydrogenase | L-gamma-glutamyl phosphate + NADPH + H+ → L-glutamic 5-semialdehyde + NADP(+) + phosphate | [cytoplasm] | - | g6011.t1 | -
L-glutamate 5-semialdehyde dehydratase | L-glutamic 5-semialdehyde ⇌ 1-pyrroline-5-carboxylate + H+ + H2O | [cytoplasm] | - | - | -
pyrroline-5-carboxylate reductase | 1-pyrroline-5-carboxylate + NADPH + 2 H+ → L-proline + NADP(+) | [cytoplasm] | - | g2532.t1 | -
aldehyde dehydrogenase (indole-3-acetaldehyde, NADP) | indol-3-ylacetaldehyde + NADP(+) + H2O → indole-3-acetate + NADPH + H+ | [cytoplasm] | - | g3538.t1 | -
C-3 sterol dehydrogenase | NADP(+) + zymosterol intermediate 1c ⇌ CO2 + NADPH + zymosterol intermediate 2 + H+ | [cytoplasm] | - | g5275.t1 | -
C-3 sterol keto reductase (zymosterol) | NADPH + zymosterol intermediate 2 + H+ → NADP(+) + zymosterol | [cytoplasm] | - | g1258.t1 | -
D-arabinose 1-dehydrogenase (NADP) | D-arabinose + NADP(+) → D-arabinono-1,4-lactone + NADPH + H+ | [cytoplasm] | - | g1701.t1 or g5680.t1 or g7147.t1 or g7147.t1 or g3545.t1 or g5196.t1 or g7147.t1 or g5850.t1 or g2159.t1 or g5196.t1 or g7151.t1 | -
D-arabinono-1,4-lactone oxidase | D-arabinono-1,4-lactone + oxygen ⇌ dehydro-D-arabinono-1,4-lactone + hydrogen peroxide | [cytoplasm] | - | g4600.t1 | -
D-arabinose 1-dehydrogenase (NAD) | D-arabinose + NAD ⇌ D-arabinono-1,4-lactone + NADH + H+ | [cytoplasm] | - | g5071.t1 | -
glycerol dehydrogenase (NADP-dependent) | glycerol + NADP(+) → glycerone + NADPH + H+ | [cytoplasm] | - | g1701.t1 or g5680.t1 or g7147.t1 or g7147.t1 or g3545.t1 or g5196.t1 or g7147.t1 or g5850.t1 or g2159.t1 or g5196.t1 or g7151.t1 | -
dihydroxyacetone kinase | ATP + glycerone → ADP + dihydroxyacetone phosphate + H+ | [cytoplasm] | - | g6247.t1 or g6247.t1 or g6247.t1 | -
glycerol-3-phosphate dehydrogenase (NAD) | dihydroxyacetone phosphate + NADH + H+ → NAD + glycerol 3-phosphate | [cytoplasm] | - | g5495.t1 | -
methylglyoxal synthase | dihydroxyacetone phosphate → methylglyoxal + phosphate | [cytoplasm] | - | - | -
L-lactaldehyde:NADP+ 1-oxidoreductase | methylglyoxal + NADPH + H+ → (S)-lactaldehyde + NADP(+) | [cytoplasm] | - | g3447.t1 or g998.t1 or g5680.t1 or g7147.t1 or g3886.t1 or g3231.t1 or g3231.t1 or g7601.t1 or g3231.t1 or g6047.t1 or g1701.t1 or g7147.t1 or g3545.t1 or g5196.t1 or g7147.t1 or g3624.t1 or g5850.t1 or g2159.t1 or g7151.t1 or g4545.t1 or g5196.t1 | -
lactaldehyde dehydrogenase | (S)-lactaldehyde + NAD + H2O → (S)-lactate + NADH + 2 H+ | [cytoplasm] | - | - | -
hydroxymethylglutaryl CoA reductase | (R)-mevalonate + CoA + 2 NADP(+) ⇌ 3-hydroxy-3-methylglutaryl-CoA + 2 NADPH + 2 H+ | [cytoplasm] | - | g7567.t1 | -
hydroxymethylglutaryl CoA synthase | 3-hydroxy-3-methylglutaryl-CoA + CoA + H+ ⇌ acetoacetyl-CoA + acetyl-CoA + H2O | [cytoplasm] | - | g4006.t1 | -
2-isopropylmalate synthase | 3-methyl-2-oxobutanoate + acetyl-CoA + H2O → 2-isopropylmalate + CoA + H+ | [cytoplasm] | - | g1328.t1 | -
2-isopropylmalate hydratase | 2-isopropylmaleic acid + H2O ⇌ 2-isopropylmalate | [cytoplasm] | - | g1104.t1 | -
acetyl-CoA ACP transacylase | acetyl-CoA + acyl-carrier protein ⇌ acetyl-[acyl-carrier protein] + CoA | [cytoplasm] | - | g5734.t1 and g5733.t1 | -
acetyl-CoA C-acetyltransferase | 2 acetyl-CoA → acetoacetyl-CoA + CoA | [cytoplasm] | - | g1614.t1 | -
acetyl-CoA carboxylase, reaction | acetyl-CoA + ATP + bicarbonate → ADP + malonyl-CoA + phosphate + H+ | [cytoplasm] | - | g570.t1 | -
malonyl-CoA-ACP transacylase | malonyl-CoA + acyl-carrier protein ⇌ carboxyacetyl-[acyl-carrier protein] + CoA | [cytoplasm] | - | g5734.t1 and g5733.t1 | -
diamine transaminase | acetyl-CoA + spermine → CoA + N(1)-acetylspermine + H+ | [cytoplasm] | - | - | -
poylamine oxidase | N(1)-acetylspermine + oxygen + H2O → 3-aminopropanal + hydrogen peroxide + N(1)-acetylspermidine | [cytoplasm] | - | g1776.t1 | -
polyamine oxidase | N(1)-acetylspermidine + oxygen + H2O → 3-aminopropanal + hydrogen peroxide + N-acetylputrescine | [cytoplasm] | - | g1776.t1 | -
N-acetylputrescine: oxygen oxireductase (deaminating) | N-acetylputrescine + oxygen + H2O → 4-acetamidobutanal + ammonium + hydrogen peroxide | [cytoplasm] | - | - | -
N4-acetylaminobutanal:NAD+ oxidoreductase | 4-acetamidobutanal + NAD + H2O → 4-acetamidobutanoate + NADH + 2 H+ | [cytoplasm] | - | - | -
4-acetamidobutyrate deacetylase | 4-acetamidobutanoate + H2O → acetate + gamma-aminobutyrate | [cytoplasm] | - | - | -
aldehyde dehydrogenase (3-aminopropanal, NAD) | 3-aminopropanal + NAD + H2O → beta-alanine + NADH + H+ | [cytoplasm] | - | g5251.t1 | -
pantothenate synthase | (R)-pantoate + ATP + beta-alanine → (R)-pantothenate + AMP + pyrophosphate + H+ | [cytoplasm] | - | g4339.t1 | -
pantothenate kinase | (R)-pantothenate + ATP → (R)-4'-phosphopantothenic acid + ADP + H+ | [cytoplasm] | - | g4947.t1 | -
phosphopantothenate-cysteine ligase | (R)-4'-phosphopantothenic acid + CTP + L-cysteine → CMP + pyrophosphate + N-[(R)-4-phosphonopantothenoyl]-L-cysteine + H+ | [cytoplasm] | - | - | -
phosphopantothenoylcysteine decarboxylase | N-[(R)-4-phosphonopantothenoyl]-L-cysteine + H+ → CO2 + pantetheine 4'-phosphate | [cytoplasm] | - | - | -
pantetheine-phosphate adenylyltransferase | ATP + pantetheine 4'-phosphate + H+ → 3'-dephospho-CoA + pyrophosphate | [cytoplasm] | - | - | -
dephospho-CoA kinase | 3'-dephospho-CoA + ATP → ADP + CoA + H+ | [cytoplasm] | - | - | -
homoserine O-trans-acetylase | acetyl-CoA + L-homoserine ⇌ CoA + O-acetyl-L-homoserine | [cytoplasm] | - | g2386.t1 | -
cystathionine gamma-synthase | L-cysteine + O-acetyl-L-homoserine → acetate + L-cystathionine + H+ | [cytoplasm] | - | g5082.t1 | -
cystathionine b-lyase | L-cystathionine + H2O → ammonium + L-homocysteine + pyruvate | [cytoplasm] | - | g5876.t1 or g5082.t1 or g534.t1 | -
5-methyltetrahydropteroyltriglutamate-homocysteine S-methyltransferase | 5-methyltetrahydropteroyltri-L-glutamic acid + L-homocysteine → L-methionine + tetrahydropteroyltri-L-glutamic acid | [cytoplasm] | - | g1092.t1 | -
methionyl-tRNA synthetase | ATP + L-methionine + tRNA(Met), cytoplasmic → AMP + pyrophosphate + Met-tRNA(Met) | [cytoplasm] | - | g3706.t1 | -
Protein_synthesis | 0.0992308 Ala-tRNA(Ala) + 0.0377079 Arg-tRNA(Arg) + 0.0476299 Asn-tRNA(Asn) + 0.0476299 Asp-tRNA(Asp) + 4.306 ATP + 0.0119075 Cys-tRNA(Cys) + 0.0744217 Gln-tRNA(Gln) + 0.0744217 Glu-tRNA(Glu) + 2.77693e-07 Gly-tRNA(Gly) + 0.0903002 L-glycine + 0.0208383 His-tRNA(His) + 0.0476299 Ile-tRNA(Ile) + 0.0694621 Leu-tRNA(Leu) + 0.0664852 Lys-tRNA(Lys) + 0.0138921 Met-tRNA(Met) + 0.0317542 Phe-tRNA(Phe) + 0.0357224 Pro-tRNA(Pro) + 0.0704535 Ser-tRNA(Ser) + 0.054575 Thr-tRNA(Thr) + 0.0077754 Trp-tRNA(Trp) + 0.0267921 Tyr-tRNA(Tyr) + 0.0714448 Val-tRNA(Val) + 4.306 H2O → 4.306 ADP + 4.306 phosphate + 4.306 H+ + 0.0992308 tRNA(Ala), cytoplasmic + 0.0377079 tRNA(Arg), cytoplasmic + 0.0476299 tRNA(Asn), cytoplasmic + 0.0476299 tRNA(Asp), cytoplasmic + 0.0119075 tRNA(Cys), cytoplasmic + 0.0744217 tRNA(Gln), cytoplasmic + 0.0744217 tRNA(Glu), cytoplasmic + 2.77693e-07 tRNA(Gly), cytoplasmic + 0.0208383 tRNA(His), cytoplasmic + 0.0476299 tRNA(Ile), cytoplasmic + 0.0694621 tRNA(Leu), cytoplasmic + 0.0664852 tRNA(Lys), cytoplasmic + 0.0138921 tRNA(Met), cytoplasmic + 0.0317542 tRNA(Phe), cytoplasmic + 0.0357224 tRNA(Pro), cytoplasmic + 0.0704535 tRNA(Ser), cytoplasmic + 0.054575 tRNA(Thr), cytoplasmic + 0.0077754 tRNA(Trp), cytoplasmic + 0.0267921 tRNA(Tyr), cytoplasmic + 0.0714448 tRNA(Val), cytoplasmic + protein_c | [cytoplasm] | - | - | -
Biomass_nitrogen_abundant | 59.276 ATP + 0.463 lipid + 1e-06 riboflavin + 1e-06 sulphate + 59.276 H2O + 0.00918 DNA + 0.0788 RNA + 3.016 protein_c + 0.232 carbohydrate_c → 59.276 ADP + biomass + 59.276 phosphate + 59.276 H+ | [cytoplasm] | - | - | -
Biomass_nitrogen_deletion | 59.276 ATP + 1.263 lipid + 1e-06 riboflavin + 1e-06 sulphate + 59.276 H2O + 0.00918 DNA + 0.0788 RNA + 1.587 protein_c + 0.075 carbohydrate_c ⇌ 59.276 ADP + biomass + 59.276 phosphate + 59.276 H+ | [cytoplasm] | - | - | - Closed in the default model.
alanyl-tRNA synthetase | ATP + L-alanine + tRNA(Ala), cytoplasmic → Ala-tRNA(Ala) + AMP + pyrophosphate | [cytoplasm] | - | g633.t1 | -
arginyl-tRNA synthetase | ATP + L-arginine + tRNA(Arg), cytoplasmic → AMP + Arg-tRNA(Arg) + pyrophosphate | [cytoplasm] | - | g7227.t1 | -
Asparaginyl-tRNA synthetase | ATP + L-asparagine + tRNA(Asn), cytoplasmic → AMP + Asn-tRNA(Asn) + pyrophosphate | [cytoplasm] | - | g3792.t1 | -
Aspartyl-tRNA synthetase | ATP + L-aspartate + tRNA(Asp), cytoplasmic → AMP + Asp-tRNA(Asp) + pyrophosphate | [cytoplasm] | - | g3500.t1 | -
cysteinyl-tRNA synthetase | ATP + L-cysteine + tRNA(Cys), cytoplasmic → AMP + Cys-tRNA(Cys) + pyrophosphate | [cytoplasm] | - | g2344.t1 | -
glutaminyl-tRNA synthetase | ATP + L-glutamine + tRNA(Gln), cytoplasmic → AMP + pyrophosphate + Gln-tRNA(Gln) | [cytoplasm] | - | g861.t1 | -
glutamyl-tRNA synthetase | ATP + L-glutamate + tRNA(Glu), cytoplasmic → AMP + pyrophosphate + Glu-tRNA(Glu) | [cytoplasm] | - | g2381.t1 | -
glycyl-tRNA synthetase | ATP + L-glycine + tRNA(Gly), cytoplasmic → AMP + pyrophosphate + Gly-tRNA(Gly) | [cytoplasm] | - | g2758.t1 | -
Histidyl-tRNA synthetase | ATP + L-histidine + tRNA(His), cytoplasmic → AMP + pyrophosphate + His-tRNA(His) | [cytoplasm] | - | g403.t1 | -
isoleucyl-tRNA synthetase | ATP + L-isoleucine + tRNA(Ile), cytoplasmic → AMP + pyrophosphate + Ile-tRNA(Ile) | [cytoplasm] | - | g4602.t1 | -
leucyl-tRNA synthetase | ATP + L-leucine + tRNA(Leu), cytoplasmic → AMP + pyrophosphate + Leu-tRNA(Leu) | [cytoplasm] | - | g4191.t1 | -
lysyl-tRNA synthetase | ATP + L-lysine + tRNA(Lys), cytoplasmic → AMP + pyrophosphate + Lys-tRNA(Lys) | [cytoplasm] | - | g1712.t1 | -
phenylalanyl-tRNA synthetase | ATP + L-phenylalanine + tRNA(Phe), cytoplasmic → AMP + pyrophosphate + Phe-tRNA(Phe) | [cytoplasm] | - | g6997.t1 and g6997.t1 | -
prolyl-tRNA synthetase | ATP + L-proline + tRNA(Pro), cytoplasmic → AMP + pyrophosphate + Pro-tRNA(Pro) + H+ | [cytoplasm] | - | g3971.t1 | -
seryl-tRNA synthetase | ATP + L-serine + tRNA(Ser), cytoplasmic → AMP + pyrophosphate + Ser-tRNA(Ser) | [cytoplasm] | - | g2694.t1 or g2733.t1 | -
threonyl-tRNA synthetase | ATP + L-threonine + tRNA(Thr), cytoplasmic → AMP + pyrophosphate + Thr-tRNA(Thr) | [cytoplasm] | - | g2694.t1 | -
tryptophanyl-tRNA synthetase | ATP + L-tryptophan + tRNA(Trp), cytoplasmic → AMP + pyrophosphate + Trp-tRNA(Trp) | [cytoplasm] | - | g5065.t1 | -
tyrosyl-tRNA synthetase | ATP + L-tyrosine + tRNA(Tyr), cytoplasmic → AMP + pyrophosphate + Tyr-tRNA(Tyr) | [cytoplasm] | - | g7520.t1 | -
valyl-tRNA synthetase | ATP + L-valine + tRNA(Val), cytoplasmic → AMP + pyrophosphate + Val-tRNA(Val) | [cytoplasm] | - | g3319.t1 | -
cystathionine beta-synthase | L-homocysteine + L-serine → L-cystathionine + H2O | [cytoplasm] | - | g762.t1 | -
cystathionine g-lyase | L-cystathionine + H2O → 2-oxobutanoate + ammonium + L-cysteine | [cytoplasm] | - | g5082.t1 | -
O-succinylhomoserine lyase (L-cysteine) | L-cysteine + O-succinyl-L-homoserine → L-cystathionine + succinate + H+ | [cytoplasm] | - | - | -
thiazole phosphate synthesis (ribose 5-phosphate) | ribose-5-phosphate + L-glycine + L-cysteine + O-acetyl-L-homoserine + H+ → 4-methyl-5-(2-phosphonooxyethyl)thiazole + acetate + ammonium + CO2 + gamma-aminobutyrate + pyruvate + 3 H2O | [cytoplasm] | - | - | -
pyruvate carboxylase | ATP + bicarbonate + pyruvate → ADP + oxaloacetate(2-) + phosphate + H+ | [cytoplasm] | - | g2520.t1 | -
malate dehydrogenase | (S)-malate + NAD ⇌ NADH + oxaloacetate(2-) + H+ | [cytoplasm] | - | g6978.t1 | -
pyruvate decarboxylase (acetoin-forming) | acetaldehyde + pyruvate + H+ → (R)-acetoin + CO2 | [cytoplasm] | - | g2852.t1 | -